One subsystem of EMBL GEMs Planctopirus limnophila DSM 3776, a genome-scale metabolic model of Planctopirus limnophila DSM 3776: 7 reactions and 5 genes.
The model file names no subsystems; reactions are grouped by the subsystem or pathway that their identifiers have in BiGG, VMH, KEGG or MetaCyc, so a group may be only a fragment of its pathway.

reaction | equation | compartment | EC | gene rule | PMID
GLYCL 2 | CO2 + 5,10-Methylenetetrahydrofolate + Nicotinamide adenine dinucleotide - reduced + Ammonium → Glycine + Nicotinamide adenine dinucleotide + 5,6,7,8-Tetrahydrofolate | cytosol | 2.1.2.10 | WP_013110712.1 | -
Carboxylic acid dissociation | CO2 + H2O ⇌ Carbonic acid | cytosol | - | WP_013110827.1 or WP_013111991.1 | -
Nitrate reductase (Ubiquinol-8) | Ubiquinol-8 [cytosol] + Nitrate [periplasm] → Ubiquinone-8 [cytosol] + H2O [periplasm] + Nitrite [periplasm] | several | - | - | -
Nitrite Reductase (Ubiquinole-8, periplasm) | 3 Ubiquinol-8 [cytosol] + 2 H+ [periplasm] + Nitrite [periplasm] → 3 Ubiquinone-8 [cytosol] + 2 H2O [periplasm] + Ammonium [periplasm] | several | - | - | -
Nitric oxide dioxygenase | Nicotinamide adenine dinucleotide - reduced + 2 Nitric oxide + 2 O2 → H+ + Nicotinamide adenine dinucleotide + 2 Nitrate | cytosol | 1.14.12.17 | WP_013112056.1 | -
Nitric oxide dioxygenase | Nicotinamide adenine dinucleotide phosphate - reduced + 2 Nitric oxide + 2 O2 → H+ + Nicotinamide adenine dinucleotide phosphate + 2 Nitrate | cytosol | 1.14.12.17 | WP_013112056.1 | -
Ferredoxin-Nitrite Reductase | 8 H+ + Nitrite + 6 Reduced ferredoxin → 2 H2O + Ammonium + 6 Oxidized ferredoxin | cytosol | 1.7.7.1 | WP_013111307.1 | -

Subsystem: Nitrogen metabolism